Pathway: Phosphatidylinositol signaling system - Akanthomyces muscarius
KEGG pathway amus04070
Organism: Akanthomyces muscarius (Eukaryotes > Fungi > Ascomycetes > Sordariomycetes)
Projected from a reference pathway through KEGG orthologs, so not all of it need apply to this organism.
Class: Environmental Information Processing > Signal transduction

[Reactions]
- 1D-myo-Inositol 3-phosphate => myo-Inositol. 1D-myo-Inositol 3-phosphate + H2O <=> myo-Inositol + Orthophosphate (R01187, EC 3.1.3.25). Catalysed by myo-inositol-1(or 4)-monophosphatase: LMH87_006963.
- myo-Inositol + CDP-diacylglycerol => 1-Phosphatidyl-D-myo-inositol. CDP-diacylglycerol + myo-Inositol <=> CMP + 1-Phosphatidyl-D-myo-inositol (R01802, EC 2.7.8.11). Catalysed by CDP-diacylglycerol--inositol 3-phosphatidyltransferase: LMH87_011192.
- 1-Phosphatidyl-D-myo-inositol => 1,2-Diacyl-sn-glycerol + Inositol 1-phosphate. 1-Phosphatidyl-D-myo-inositol + H2O <=> Inositol 1-phosphate + 1,2-Diacyl-sn-glycerol (R03332, EC 3.1.4.11). Catalysed by phosphatidylinositol phospholipase C, delta: LMH87_003050, LMH87_010307.
- Inositol 1-phosphate => myo-Inositol. Inositol 1-phosphate + H2O <=> myo-Inositol + Orthophosphate (R01185, EC 3.1.3.25). Catalysed by myo-inositol-1(or 4)-monophosphatase: LMH87_006963.
- Phosphatidate => CDP-diacylglycerol. CTP + Phosphatidate <=> Diphosphate + CDP-diacylglycerol (R01799, EC 2.7.7.41). Catalysed by phosphatidate cytidylyltransferase: LMH87_003408.
- 1-Phosphatidyl-D-myo-inositol => 1-Phosphatidyl-1D-myo-inositol 4-phosphate. ATP + 1-Phosphatidyl-D-myo-inositol <=> ADP + 1-Phosphatidyl-1D-myo-inositol 4-phosphate (R03361, EC 2.7.1.67). Catalysed by phosphatidylinositol 4-kinase A: LMH87_007190; phosphatidylinositol 4-kinase type 2: LMH87_008574; phosphatidylinositol 4-kinase B: LMH87_009860.
- 1-Phosphatidyl-1D-myo-inositol 4-phosphate => 1-Phosphatidyl-D-myo-inositol 4,5-bisphosphate. ATP + 1-Phosphatidyl-1D-myo-inositol 4-phosphate <=> ADP + 1-Phosphatidyl-D-myo-inositol 4,5-bisphosphate (R03469, EC 2.7.1.68). Catalysed by 1-phosphatidylinositol-4-phosphate 5-kinase: LMH87_003956.
- 1-Phosphatidyl-D-myo-inositol 4,5-bisphosphate => D-myo-Inositol 1,4,5-trisphosphate + 1,2-Diacyl-sn-glycerol. 1-Phosphatidyl-D-myo-inositol 4,5-bisphosphate + H2O <=> D-myo-Inositol 1,4,5-trisphosphate + 1,2-Diacyl-sn-glycerol (R03435, EC 3.1.4.11). Catalysed by phosphatidylinositol phospholipase C, delta: LMH87_003050, LMH87_010307.
- myo-Inositol 4-phosphate => myo-Inositol. myo-Inositol 4-phosphate + H2O <=> myo-Inositol + Orthophosphate (R01186, EC 3.1.3.25). Catalysed by myo-inositol-1(or 4)-monophosphatase: LMH87_006963.
- 1D-myo-Inositol 1,3,4,6-tetrakisphosphate => 1D-myo-Inositol 1,3,4,5,6-pentakisphosphate. ATP + 1D-myo-Inositol 1,3,4,6-tetrakisphosphate <=> ADP + 1D-myo-Inositol 1,3,4,5,6-pentakisphosphate (R03478, EC 2.7.1.140). Catalysed by inositol-polyphosphate multikinase: LMH87_009980.
- 1D-myo-Inositol 1,3,4,5,6-pentakisphosphate => Phytic acid. Phytic acid + ADP <=> 1D-myo-Inositol 1,3,4,5,6-pentakisphosphate + ATP (R05202, EC 2.7.1.158). Catalysed by inositol-pentakisphosphate 2-kinase: LMH87_004230.
- Phytic acid => 1-Diphosinositol pentakisphosphate. ATP + Phytic acid <=> ADP + 1-Diphosinositol pentakisphosphate (R05799, EC 2.7.4.24). Catalysed by inositol-hexakisphosphate/diphosphoinositol-pentakisphosphate 1-kinase: LMH87_006915.
- 5-PP-InsP5 => 1D-myo-Inositol 1,5-bis(diphosphate) 2,3,4,6-tetrakisphosphate. ATP + 5-PP-InsP5 <=> ADP + 1D-myo-Inositol 1,5-bis(diphosphate) 2,3,4,6-tetrakisphosphate (R08964, EC 2.7.4.24). Catalysed by inositol-hexakisphosphate/diphosphoinositol-pentakisphosphate 1-kinase: LMH87_006915.
- 1D-myo-Inositol 1,3,4,5-tetrakisphosphate => 1D-myo-Inositol 1,3,4,5,6-pentakisphosphate. ATP + 1D-myo-Inositol 1,3,4,5-tetrakisphosphate <=> ADP + 1D-myo-Inositol 1,3,4,5,6-pentakisphosphate (R10953, EC 2.7.1.151). Catalysed by inositol-polyphosphate multikinase: LMH87_009980.
- D-myo-Inositol 1,4,5-trisphosphate => 1D-myo-Inositol 1,4,5,6-tetrakisphosphate. ATP + D-myo-Inositol 1,4,5-trisphosphate <=> ADP + 1D-myo-Inositol 1,4,5,6-tetrakisphosphate (R05800, EC 2.7.1.151). Catalysed by inositol-polyphosphate multikinase: LMH87_009980.
- 1D-myo-Inositol 1,4,5,6-tetrakisphosphate => 1D-myo-Inositol 1,3,4,5,6-pentakisphosphate. ATP + 1D-myo-Inositol 1,4,5,6-tetrakisphosphate <=> ADP + 1D-myo-Inositol 1,3,4,5,6-pentakisphosphate (R05801, EC 2.7.1.151). Catalysed by inositol-polyphosphate multikinase: LMH87_009980.
- 1-Phosphatidyl-D-myo-inositol 4,5-bisphosphate => 1-Phosphatidyl-1D-myo-inositol 4-phosphate. 1-Phosphatidyl-D-myo-inositol 4,5-bisphosphate + H2O <=> 1-Phosphatidyl-1D-myo-inositol 4-phosphate + Orthophosphate (R04404, EC 3.1.3.36). Catalysed by inositol polyphosphate 5-phosphatase INPP5B/F: LMH87_009298; synaptojanin: LMH87_012154.
- 1-Phosphatidyl-D-myo-inositol => 1-Phosphatidyl-1D-myo-inositol 3-phosphate. ATP + 1-Phosphatidyl-D-myo-inositol <=> ADP + 1-Phosphatidyl-1D-myo-inositol 3-phosphate (R03362, EC 2.7.1.137). Catalysed by phosphatidylinositol 3-kinase: LMH87_002241.
- 1-Phosphatidyl-1D-myo-inositol 3-phosphate => 1-Phosphatidyl-1D-myo-inositol 3,5-bisphosphate. ATP + 1-Phosphatidyl-1D-myo-inositol 3-phosphate <=> ADP + 1-Phosphatidyl-1D-myo-inositol 3,5-bisphosphate (R05802, EC 2.7.1.150). Catalysed by 1-phosphatidylinositol-3-phosphate 5-kinase: LMH87_006760.
- 1-Phosphatidyl-1D-myo-inositol 3,5-bisphosphate => 1-Phosphatidyl-1D-myo-inositol 5-phosphate. 1-Phosphatidyl-1D-myo-inositol 3,5-bisphosphate + H2O <=> 1-Phosphatidyl-1D-myo-inositol 5-phosphate + Orthophosphate (R10928, EC 3.1.3.95). Catalysed by myotubularin-related protein 6/7/8: LMH87_009730.
- Phosphatidylinositol-3,4,5-trisphosphate => 1-Phosphatidyl-1D-myo-inositol 3,4-bisphosphate. Phosphatidylinositol-3,4,5-trisphosphate + H2O <=> 1-Phosphatidyl-1D-myo-inositol 3,4-bisphosphate + Orthophosphate (R09827, EC 3.1.3.36). Catalysed by inositol polyphosphate 5-phosphatase INPP5B/F: LMH87_009298; synaptojanin: LMH87_012154.
- 1-Phosphatidyl-1D-myo-inositol 4-phosphate => 1,2-Diacyl-sn-glycerol + 1D-myo-Inositol 1,4-bisphosphate. 1-Phosphatidyl-1D-myo-inositol 4-phosphate + H2O <=> 1D-myo-Inositol 1,4-bisphosphate + 1,2-Diacyl-sn-glycerol (R10952, EC 3.1.4.11). Catalysed by phosphatidylinositol phospholipase C, delta: LMH87_003050, LMH87_010307.
- 1-Phosphatidyl-1D-myo-inositol 4-phosphate => 1-Phosphatidyl-D-myo-inositol. 1-Phosphatidyl-1D-myo-inositol 4-phosphate + H2O <=> 1-Phosphatidyl-D-myo-inositol + Orthophosphate (R11680, EC 3.1.3.-). Catalysed by phosphatidylinositol 4-phosphatase: LMH87_006685.
- 1-Phosphatidyl-D-myo-inositol => 1-Phosphatidyl-1D-myo-inositol 5-phosphate. ATP + 1-Phosphatidyl-D-myo-inositol <=> ADP + 1-Phosphatidyl-1D-myo-inositol 5-phosphate (R10951, EC 2.7.1.150). Catalysed by 1-phosphatidylinositol-3-phosphate 5-kinase: LMH87_006760.

[Other genes on the map]
- LMH87_012252: hypothetical protein [K02677; EC 2.7.11.13]
